Organism: Aquisalibacillus elongatus. Proteins placed by automatic annotation (unreviewed entries).

Sub-pathway: AMP from IMP
Step 1 of 2: adenylosuccinate synthase (EC 6.3.4.4). Genes: purA (EDC24_2377, A0A3N5B6H0)
  IMP + L-aspartate + GTP = N(6)-(1,2-dicarboxyethyl)-AMP + GDP + phosphate + 2 H(+) [RHEA:15753]
Step 2 of 2: adenylosuccinate lyase (EC 4.3.2.2). Genes: EDC24_3058 (A0A3N5BR78)
  (2S)-2-[5-amino-1-(5-phospho-beta-D-ribosyl)imidazole-4-carboxamido]succinate = 5-amino-1-(5-phospho-beta-D-ribosyl)imidazole-4-carboxamide + fumarate [RHEA:23920]
  N(6)-(1,2-dicarboxyethyl)-AMP = fumarate + AMP [RHEA:16853]

Pathway: AMP biosynthesis via de novo pathway (purine metabolism) in Aquisalibacillus elongatus.
